Organism: Amycolatopsis acidiphila. Proteins placed by automatic annotation (unreviewed entries).

Member: 6-carboxytetrahydropterin synthase (EC 4.1.2.50). Genes: FNH06_14745 (A0A558ACM0)
  7,8-dihydroneopterin 3'-triphosphate + H2O = 6-carboxy-5,6,7,8-tetrahydropterin + triphosphate + acetaldehyde + 2 H(+) [RHEA:27966]

Pathway: 7-cyano-7-deazaguanine biosynthesis (purine metabolism) in Amycolatopsis acidiphila.
